A KEGG organism pathway
Organism: Tsukamurella sp. PLM1 (Prokaryotes > Bacteria > Actinomycetota > Tsukamurella)
Derived from the reference map by orthology, which does not show that the pathway is active here.

Reaction sequence 1 (genes listed for only part of it)
(1) Phosphoenolpyruvate + D-Erythrose 4-phosphate => 2-Dehydro-3-deoxy-D-arabino-heptonate 7-phosphate. Phosphoenolpyruvate + D-Erythrose 4-phosphate + H2O <=> 2-Dehydro-3-deoxy-D-arabino-heptonate 7-phosphate + Orthophosphate (R01826, EC 2.5.1.54). Catalysed by 3-deoxy-7-phosphoheptulonate synthase: MTP03_30180, MTP03_10740.
(2) 2-Dehydro-3-deoxy-D-arabino-heptonate 7-phosphate => 3-Dehydroquinate. 2-Dehydro-3-deoxy-D-arabino-heptonate 7-phosphate <=> 3-Dehydroquinate + Orthophosphate (R03083, EC 4.2.3.4). Catalysed by 3-dehydroquinate synthase: aroB (MTP03_29480).
(3) 3-Dehydroquinate <=> 3-Dehydroshikimate. 3-Dehydroquinate <=> 3-Dehydroshikimate + H2O (R03084, EC 4.2.1.10). Catalysed by 3-dehydroquinate dehydratase II: aroQ (MTP03_46440).
(4) 3-Dehydroshikimate <=> Shikimate. Reaction R02413. No gene is listed for this step.
(5) Shikimate => Shikimate 3-phosphate. ATP + Shikimate <=> ADP + Shikimate 3-phosphate (R02412, EC 2.7.1.71). Catalysed by shikimate kinase: aroK (MTP03_29490).
(6) Shikimate 3-phosphate <=> 5-O-(1-Carboxyvinyl)-3-phosphoshikimate. Phosphoenolpyruvate + Shikimate 3-phosphate <=> Orthophosphate + 5-O-(1-Carboxyvinyl)-3-phosphoshikimate (R03460, EC 2.5.1.19). Catalysed by 3-phosphoshikimate 1-carboxyvinyltransferase: aroA (MTP03_36030).
(7) 5-O-(1-Carboxyvinyl)-3-phosphoshikimate => Chorismate. 5-O-(1-Carboxyvinyl)-3-phosphoshikimate <=> Chorismate + Orthophosphate (R01714, EC 4.2.3.5). Catalysed by chorismate synthase: MTP03_29510.

Reaction sequence 2
(1) Chorismate => Anthranilate. Chorismate + Ammonia <=> Anthranilate + Pyruvate + H2O (R00985, EC 4.1.3.27). Catalysed by anthranilate synthase component I: MTP03_22790. Alternatively: Chorismate + L-Glutamine <=> Anthranilate + Pyruvate + L-Glutamate (R00986, EC 4.1.3.27). Catalysed by anthranilate synthase component I: MTP03_22790.
(2) Anthranilate <=> N-(5-Phospho-D-ribosyl)anthranilate. N-(5-Phospho-D-ribosyl)anthranilate + Diphosphate <=> Anthranilate + 5-Phospho-alpha-D-ribose 1-diphosphate (R01073, EC 2.4.2.18). Catalysed by anthranilate phosphoribosyltransferase: trpD (MTP03_30380).
(3) N-(5-Phospho-D-ribosyl)anthranilate <=> 1-(2-Carboxyphenylamino)-1-deoxy-D-ribulose 5-phosphate (R03509, EC 5.3.1.24). Catalysed by phosphoribosylanthranilate isomerase: MTP03_44660; phosphoribosyl isomerase A: priA (MTP03_22730).
(4) 1-(2-Carboxyphenylamino)-1-deoxy-D-ribulose 5-phosphate <=> Indoleglycerol phosphate. 1-(2-Carboxyphenylamino)-1-deoxy-D-ribulose 5-phosphate <=> Indoleglycerol phosphate + CO2 + H2O (R03508, EC 4.1.1.48). Catalysed by indole-3-glycerol phosphate synthase: trpC (MTP03_22810).
(5) Indoleglycerol phosphate <=> L-Tryptophan. L-Serine + Indoleglycerol phosphate <=> L-Tryptophan + D-Glyceraldehyde 3-phosphate + H2O (R02722, EC 4.2.1.20). Catalysed by tryptophan synthase alpha chain: trpA (MTP03_22890); tryptophan synthase beta chain: trpB (MTP03_22870); tryptophan synthase beta chain: MTP03_23860.

Reaction sequence 3
(1) Chorismate <=> Prephenate (R01715, EC 5.4.99.5). Catalysed by chorismate mutase: MTP03_08390.
(2) Prephenate => Phenylpyruvate. Prephenate <=> Phenylpyruvate + H2O + CO2 (R01373, EC 4.2.1.51). Catalysed by prephenate dehydratase: pheA (MTP03_01390).
(3) Phenylpyruvate <=> L-Phenylalanine. L-Phenylalanine + 2-Oxoglutarate <=> Phenylpyruvate + L-Glutamate (R00694, EC 2.6.1.9). Catalysed by histidinol-phosphate aminotransferase: pat (MTP03_45780), MTP03_22530, MTP03_22540.

Reaction sequence 4
(1) Chorismate <=> Prephenate. Reaction R01715 (MTP03_08390), as in step 1 of reaction sequence 3.
(2) Prephenate <=> 3-(4-Hydroxyphenyl)pyruvate. Prephenate + NAD+ <=> 3-(4-Hydroxyphenyl)pyruvate + CO2 + NADH + H+ (R01728, EC 1.3.1.12). Catalysed by prephenate dehydrogenase: tyrA (MTP03_45570).
(3) 3-(4-Hydroxyphenyl)pyruvate <=> L-Tyrosine. L-Tyrosine + 2-Oxoglutarate <=> 3-(4-Hydroxyphenyl)pyruvate + L-Glutamate (R00734, EC 2.6.1.9). Catalysed by histidinol-phosphate aminotransferase: pat, MTP03_22530, MTP03_22540.

Further reactions
- L-Arogenate => L-Phenylalanine. L-Arogenate <=> L-Phenylalanine + H2O + CO2 (R00691, EC 4.2.1.51). Catalysed by prephenate dehydratase: pheA.
- Indoleglycerol phosphate <=> Indole. Indoleglycerol phosphate <=> Indole + D-Glyceraldehyde 3-phosphate (R02340, EC 4.2.1.20). Catalysed by tryptophan synthase alpha chain: trpA; tryptophan synthase beta chain: trpB; tryptophan synthase beta chain: MTP03_23860.
- Indole => L-Tryptophan. L-Serine + Indole <=> L-Tryptophan + H2O (R00674, EC 4.2.1.20). Catalysed by tryptophan synthase alpha chain: trpA; tryptophan synthase beta chain: trpB; tryptophan synthase beta chain: MTP03_23860.

This pathway is Phenylalanine, tyrosine and tryptophan biosynthesis - Tsukamurella sp. PLM1.
KEGG pathway tsd00400
Class: Metabolism > Amino acid metabolism
